Organism: Antrodiella citrinella. Proteins placed by automatic annotation (unreviewed entries).

Other members. Genes: EUX98_g6608 (A0A4S4MNW0)

Pathway: xylan degradation (glycan degradation) in Antrodiella citrinella.
